Shigellosis - Cronobacter sakazakii ES15
KEGG pathway csk05131
Organism: Cronobacter sakazakii ES15 (Prokaryotes > Bacteria > Enterobacteria > Cronobacter)
Genes are placed on KEGG's reference pathway by orthology. The organism may not use every step.
Class: Human Diseases > Infectious disease: bacterial

Genes
  fliC (ES15_1516): Flagellin [K02406]
  ES15_2591: flagellin domain-containing protein [K02406]
  ES15_1233: hypothetical protein [K07345]
  ES15_2125: hypothetical protein [K07345]
  fimA1 (ES15_2128): fimbrial protein FimA [K07345]
  ES15_2449: hypothetical protein [K07345]
  ES15_2632: fimbrial protein domain-containing protein [K07345]
  ES15_2635: hypothetical protein [K07345]
  fimA2 (ES15_2824): putative frimbrial protein [K07345]
  sthE (ES15_2885): putative major fimbrial protein SthE [K07345]
  ES15_2889: putative fimbrial protein [K07345]
  ES15_3729: hypothetical protein [K07345]
  ES15_3732: hypothetical protein [K07345]
